Organism: Paracoccus aestuariivivens. Proteins placed by automatic annotation (unreviewed entries).

Sub-pathway: L-glutamate 5-semialdehyde from L-glutamate
Step 1 of 2: glutamate 5-kinase (EC 2.7.2.11). Genes: proB (GL286_07255, A0A6L6J9V4)
  L-glutamate + ATP = L-glutamyl 5-phosphate + ADP [RHEA:14877]
Step 2 of 2: glutamate-5-semialdehyde dehydrogenase (EC 1.2.1.41). Genes: proA (GL286_06020, A0A6L6J7X8)
  L-glutamate 5-semialdehyde + phosphate + NADP(+) = L-glutamyl 5-phosphate + NADPH + H(+) [RHEA:19541]

Sub-pathway: L-proline from L-glutamate 5-semialdehyde
Step 1 of 1: pyrroline-5-carboxylate reductase (EC 1.5.1.2). Genes: proC (GL286_00535, A0A6L6J883)
  L-proline + NAD(+) = (S)-1-pyrroline-5-carboxylate + NADH + 2 H(+) [RHEA:14105]
  L-proline + NADP(+) = (S)-1-pyrroline-5-carboxylate + NADPH + 2 H(+) [RHEA:14109]
Step 1 of 1: pyrroline-5-carboxylate reductase (EC 1.5.1.2). Genes: proC (GL286_15125, A0A6L6JAN3)
  L-proline + NADP(+) = (S)-1-pyrroline-5-carboxylate + NADPH + 2 H(+) [RHEA:14109]
  L-proline + NAD(+) = (S)-1-pyrroline-5-carboxylate + NADH + 2 H(+) [RHEA:14105]

Pathway: L-proline biosynthesis (amino-acid biosynthesis) in Paracoccus aestuariivivens.
